# Amino acid metabolism > amino acid degradation > proline > delta-1-pyrroline-5-carboxylate dehydrogenase

Organism: Physcomitrium patens
Source: MapMan bin assignment (MapMan store resource 542)

Genes assigned to this bin (1):
- pp3c5_4940v3.1

Identifier: 4.6.3.2
Parent bin: Amino acid metabolism > amino acid degradation > proline
